# Coenzyme metabolism > tetrahydrofolate metabolism > gamma-glutamyl hydrolase (GGH)

Organism: Phyllostachys edulis
Source: MapMan bin assignment (PLAZA 5.0)

Genes assigned to this bin (1):
- PH02Gene13758

Identifier: 7.5.8
Parent bin: Coenzyme metabolism > tetrahydrofolate metabolism
